One subsystem of Lactobacillus kisonensis DSM 19906 = JCM 15041 (Tjmoutinho/Lactobacillus), a genome-scale metabolic model of Lentilactobacillus kisonensis DSM 19906 = JCM 15041: 18 reactions and 6 genes.
The model file names no subsystems; reactions are grouped by the subsystem or pathway that their identifiers have in BiGG, VMH, KEGG or MetaCyc, so a group may be only a fragment of its pathway.

reaction | equation | compartment | EC | gene rule | PMID
Dodecanoyl-[acyl-carrier protein]:malonyl-CoA C-acyltransferase(decarboxylating, oxoacyl- and enoyl-reducing) | NADH + 2 H+ + (2E)-Dodecenoyl-[acp] → NAD + Dodecanoyl-ACP | cytosol | 1.3.1.9, 2.3.1.86 | 1423766_._3_._peg_._861 | -
dodecanoyl-[acyl-carrier-protein]:malonyl-[acyl-carrier-protein] C-acyltransferase (decarboxylating) | Dodecanoyl-ACP + Malonyl-acyl-carrierprotein- → CO2 + 3-oxotetradecanoyl-acp + ACP | cytosol | 2.3.1.179, 2.3.1.180, 2.3.1.41 | (1423766_._3_._peg_._870 or 1423766_._3_._peg_._871) and (1423766_._3_._peg_._875 or 1423766_._3_._peg_._876) | -
[Acyl-carrier-protein] acetyltransferase | CoA + H+ + hexadecanoyl-acp ⇌ Palmitoyl-CoA + ACP | cytosol | - | 1423766_._3_._peg_._873 | -
Malonyl-CoA:[acyl-carrier-protein] S-malonyltransferase | H+ + Malonyl-CoA + ACP ⇌ CoA + Malonyl-acyl-carrierprotein- | cytosol | 2.3.1.39, 2.3.1.85, 2.3.1.86 | 1423766_._3_._peg_._873 | -
butyryl-[acyl-carrier protein]:malonyl-[acyl-carrier-protein] C-acyltransferase (decarboxylating) | Butyryl-ACP + Malonyl-acyl-carrierprotein- → CO2 + 3-Oxohexanoyl-[acp] + ACP | cytosol | 2.3.1.179, 2.3.1.180, 2.3.1.41 | (1423766_._3_._peg_._870 or 1423766_._3_._peg_._871) and (1423766_._3_._peg_._875 or 1423766_._3_._peg_._876) | -
acetyl-CoA:[acyl-carrier-protein] S-acetyltransferase | Acetyl-CoA + ACP ⇌ CoA + Acetyl-ACP | cytosol | 2.3.1.179, 2.3.1.180, 2.3.1.38 | (1423766_._3_._peg_._870 or 1423766_._3_._peg_._871) and (1423766_._3_._peg_._875 or 1423766_._3_._peg_._876) | -
Acyl-[acyl-carrier-protein]:malonyl-[acyl-carrier-protein] C-acyltransferase (decarboxylating) | Malonyl-acyl-carrierprotein- + Acetyl-ACP → CO2 + Acetoacetyl-ACP + ACP | cytosol | 2.3.1.179, 2.3.1.180, 2.3.1.41 | (1423766_._3_._peg_._870 or 1423766_._3_._peg_._871) and (1423766_._3_._peg_._875 or 1423766_._3_._peg_._876) | -
hexanoyl-[acyl-carrier protein]:malonyl-[acyl-carrier-protein] C-acyltransferase (decarboxylating) | H+ + Hexanoyl-ACP + Malonyl-acyl-carrierprotein- → CO2 + 3-oxooctanoyl-acp + ACP | cytosol | 2.3.1.179, 2.3.1.180, 2.3.1.41 | (1423766_._3_._peg_._870 or 1423766_._3_._peg_._871) and (1423766_._3_._peg_._875 or 1423766_._3_._peg_._876) | -
Decanoyl-[acyl-carrier protein]:malonyl-[acyl-carrier-protein] C-acyltransferase (decarboxylating) | Decanoyl-ACP + Malonyl-acyl-carrierprotein- → CO2 + 3-oxododecanoyl-acp + ACP | cytosol | 2.3.1.179, 2.3.1.180, 2.3.1.41 | (1423766_._3_._peg_._870 or 1423766_._3_._peg_._871) and (1423766_._3_._peg_._875 or 1423766_._3_._peg_._876) | -
Tetradecanoyl-[acyl-carrier protein]:malonyl-[acyl-carrier-protein] C-acyltransferase (decarboxylating) | Myristoyl-ACP + Malonyl-acyl-carrierprotein- → CO2 + 3-oxohexadecanoyl-acp + ACP | cytosol | 2.3.1.179, 2.3.1.180, 2.3.1.41 | (1423766_._3_._peg_._870 or 1423766_._3_._peg_._871) and (1423766_._3_._peg_._875 or 1423766_._3_._peg_._876) | -
Octanoyl-[acyl-carrier protein]:malonyl-[acyl-carrier-protein] C-acyltransferase (decarboxylating) | Octanoyl-ACP + Malonyl-acyl-carrierprotein- → CO2 + 3-oxodecanoyl-acp + ACP | cytosol | 2.3.1.179, 2.3.1.180, 2.3.1.41 | (1423766_._3_._peg_._870 or 1423766_._3_._peg_._871) and (1423766_._3_._peg_._875 or 1423766_._3_._peg_._876) | -
Decanoyl-[acyl-carrier protein]:malonyl-CoA C-acyltransferase(decarboxylating, oxoacyl- and enoyl-reducing) | NADH + 2 H+ + (2E)-Decenoyl-[acp] → NAD + Decanoyl-ACP | cytosol | 1.3.1.9, 2.3.1.86 | 1423766_._3_._peg_._861 | -
Butyryl-[acyl-carrier protein]:malonyl-CoA C-acyltransferase(decarboxylating, oxoacyl- and enoyl-reducing) | NADH + 2 H+ + But-2-enoyl-[acyl-carrier protein] → NAD + Butyryl-ACP | cytosol | 1.3.1.9, 2.3.1.86 | 1423766_._3_._peg_._861 | -
rxn07579 | NADH + H+ + (2E)-Octadecenoyl-[acp] ⇌ NAD + Stearoyl-[acyl-carrier protein] | cytosol | 1.3.1.-, 1.3.1.9 | 1423766_._3_._peg_._861 | -
Octanoyl-[acyl-carrier protein]:malonyl-CoA C-acyltransferase(decarboxylating, oxoacyl- and enoyl-reducing) | NADH + H+ + (2E)-Octenoyl-[acp] → NAD + Octanoyl-ACP | cytosol | 1.3.1.9, 2.3.1.86 | 1423766_._3_._peg_._861 | -
Hexadecanoyl-[acyl-carrier protein]:malonyl-CoA C-acyltransferase(decarboxylating, oxoacyl- and enoyl-reducing) | NADH + H+ + (2E)-Hexadecenoyl-[acp] → NAD + hexadecanoyl-acp | cytosol | 1.3.1.9, 2.3.1.86 | 1423766_._3_._peg_._861 | -
Tetradecanoyl-[acyl-carrier protein]:malonyl-CoA C-acyltransferase(decarboxylating, oxoacyl- and enoyl-reducing) | NADH + 2 H+ + (2E)-Tetradecenoyl-[acp] → NAD + Myristoyl-ACP | cytosol | 1.3.1.9, 2.3.1.86 | 1423766_._3_._peg_._861 | -
Hexanoyl-[acyl-carrier protein]:malonyl-CoA C-acyltransferase(decarboxylating, oxoacyl- and enoyl-reducing) | NADH + H+ + (2E)-Hexenoyl-[acp] → NAD + Hexanoyl-ACP | cytosol | 1.3.1.9, 2.3.1.86 | 1423766_._3_._peg_._861 | -

Genes: 1423766_._3_._peg_._870, 1423766_._3_._peg_._871, 1423766_._3_._peg_._875, 1423766_._3_._peg_._876, 1423766_._3_._peg_._861, 1423766_._3_._peg_._873

Subsystem: Fatty acid biosynthesis